CTP biosynthesis via de novo pathway in Caenimonas sedimenti

Class: Pyrimidine metabolism. Proteins placed by automatic annotation (unreviewed entries).

Sub-pathway: UDP from UMP (UMPK route)
Step 1 of 1: UMP kinase (EC 2.7.4.22). Genes: pyrH (FN976_08580, A0A562ZSU7)
  UMP + ATP = UDP + ADP [RHEA:24400]

Sub-pathway: CTP from UDP
Step 2 of 2: CTP synthase (glutamine hydrolyzing) (EC 6.3.4.2). Genes: pyrG (FN976_02870, A0A562ZY27)
  UTP + L-glutamine + ATP + H2O = CTP + L-glutamate + ADP + phosphate + 2 H(+) [RHEA:26426]
  UTP + NH4(+) + ATP = CTP + ADP + phosphate + 2 H(+) [RHEA:16597]
  L-glutamine + H2O = L-glutamate + NH4(+) [RHEA:15889]
